Hypericibacter-adhaerens (paromita98/RECONSTRUCTION-OF-GENOME-SCALE-METABOLIC-MODEL): L-tryptophan degradation V (side chain pathway)
Organism: Hypericibacter adhaerens
46 reactions and 38 genes.

1. Ethanol:NAD+ oxidoreductase, EC 1.1.1.1
   NAD + Ethanol <=> H+ + NADH + Acetaldehyde  (cytosol)
   Genes: NZ_CP042582_1_1403109_1404215

2. Acetaldehyde:NAD+ oxidoreductase, EC 1.2.1.5
   H2O + NAD + Acetaldehyde => 2 H+ + NADH + Acetate  (cytosol)
   Genes: NZ_CP042582_1_1089426_1090826 or NZ_CP042582_1_1453657_1452206 or NZ_CP042582_1_1991479_1992948 or NZ_CP042582_1_2425901_2427379 or NZ_CP042582_1_2951513_2950020 or NZ_CP042582_1_2965782_2967065 or NZ_CP042582_1_3060313_3058838 or NZ_CP042582_1_3361473_3360076 or NZ_CP042582_1_4032050_4030602 or NZ_CP042582_1_4076537_4075089 or NZ_CP042582_1_5062101_5063570 or NZ_CP042582_1_5118414_5119880 or NZ_CP042582_1_5355824_5357293 or NZ_CP042582_1_714560_713142 or NZ_CP042582_1_716219_714801 or NZ_CP042582_1_722167_720719 or NZ_CP042582_1_957101_958552

3. Acetaldehyde:NADP+ oxidoreductase, EC 1.2.1.4
   H2O + NADP + Acetaldehyde => 2 H+ + NADPH + Acetate  (cytosol)
   Genes: NZ_CP042582_1_1453657_1452206 or NZ_CP042582_1_1991479_1992948 or NZ_CP042582_1_2425901_2427379 or NZ_CP042582_1_2951513_2950020 or NZ_CP042582_1_2965782_2967065 or NZ_CP042582_1_3361473_3360076 or NZ_CP042582_1_4032050_4030602 or NZ_CP042582_1_4076537_4075089 or NZ_CP042582_1_5062101_5063570 or NZ_CP042582_1_5118414_5119880 or NZ_CP042582_1_5321985_5320555 or NZ_CP042582_1_5355824_5357293 or NZ_CP042582_1_714581_713151 or NZ_CP042582_1_722218_720725 or NZ_CP042582_1_957101_958552

4. 3-aminopropanal:NAD+ oxidoreductase, EC 1.2.1.5
   2 H+ + NADH + beta-Alanine <=> H2O + NAD + 3-Aminopropanal  (cytosol)
   Genes: NZ_CP042582_1_1089426_1090826 or NZ_CP042582_1_1453657_1452206 or NZ_CP042582_1_1991479_1992948 or NZ_CP042582_1_2425901_2427379 or NZ_CP042582_1_2951513_2950020 or NZ_CP042582_1_2965602_2967047 or NZ_CP042582_1_3060313_3058838 or NZ_CP042582_1_3361473_3360076 or NZ_CP042582_1_4032050_4030602 or NZ_CP042582_1_4076537_4075089 or NZ_CP042582_1_5062101_5063570 or NZ_CP042582_1_5118402_5119871 or NZ_CP042582_1_5355824_5357293 or NZ_CP042582_1_714560_713142 or NZ_CP042582_1_716219_714801 or NZ_CP042582_1_722167_720719 or NZ_CP042582_1_957101_958552

5. Glycerol:NAD+ oxidoreductase, EC 1.1.1.21, 1.1.1.139
   NAD + Glycerol <=> H+ + NADH + D-Glyceraldehyde  (cytosol)
   Genes: NZ_CP042582_1_1403109_1404215 or NZ_CP042582_1_4538686_4539510 or NZ_CP042582_1_4682220_4681402

6. Retinol:NAD+ oxidoreductase, EC 1.1.1.1
   NAD + Retinol <=> H+ + NADH + Retinal  (cytosol)
   Genes: NZ_CP042582_1_1403109_1404215

7. Propane-1,3-diol:NAD+ 1-oxidoreductase, EC 1.1.1.1
   H+ + NADH + Propanal <=> NAD + Optal  (cytosol)
   Genes: NZ_CP042582_1_1403109_1404215

8. Phenylethylalcohol:NAD+ oxidoreductase, EC 1.1.1.1
   NAD + 2-phenylethanol <=> H+ + NADH + alpha-Tolualdehyde  (cytosol)
   Genes: NZ_CP042582_1_1403109_1404215

9. Phenylacetaldehyde:NAD+ oxidoreductase, EC 1.2.1.5
   H2O + NAD + alpha-Tolualdehyde <=> H+ + NADH + PACT  (cytosol)
   Genes: NZ_CP042582_1_1089414_1090832 or NZ_CP042582_1_1453687_1452206 or NZ_CP042582_1_1532107_1530818 or NZ_CP042582_1_1991479_1992948 or NZ_CP042582_1_2425901_2427379 or NZ_CP042582_1_2951513_2950020 or NZ_CP042582_1_2965782_2967065 or NZ_CP042582_1_3060313_3058838 or NZ_CP042582_1_3361473_3360076 or NZ_CP042582_1_4032050_4030602 or NZ_CP042582_1_4076537_4075089 or NZ_CP042582_1_5062143_5063585 or NZ_CP042582_1_5118414_5119880 or NZ_CP042582_1_5321976_5320555 or NZ_CP042582_1_5355824_5357293 or NZ_CP042582_1_714581_713151 or NZ_CP042582_1_716219_714801 or NZ_CP042582_1_722173_720722 or NZ_CP042582_1_957101_958552

10. Aldehyde:NADP+ oxidoreductase, EC 1.2.1.5
   H2O + NADP + alpha-Tolualdehyde <=> H+ + NADPH + PACT  (cytosol)
   Genes: NZ_CP042582_1_1089414_1090823 or NZ_CP042582_1_1453657_1452206 or NZ_CP042582_1_1991479_1992948 or NZ_CP042582_1_2425901_2427379 or NZ_CP042582_1_2951513_2950020 or NZ_CP042582_1_2965782_2967065 or NZ_CP042582_1_3060313_3058838 or NZ_CP042582_1_3361473_3360076 or NZ_CP042582_1_4032050_4030602 or NZ_CP042582_1_4076537_4075089 or NZ_CP042582_1_5062101_5063570 or NZ_CP042582_1_5118414_5119880 or NZ_CP042582_1_5355824_5357293 or NZ_CP042582_1_714581_713151 or NZ_CP042582_1_716219_714801 or NZ_CP042582_1_722167_720719 or NZ_CP042582_1_957101_958552

11. 3,4-Dihydroxyphenylacetaldehyde:NAD+ oxidoreductase, EC 1.2.1.29
   H2O + NAD + Protocatechuatealdehyde <=> 2 H+ + NADH + Homoprotocatechuate  (cytosol)
   Genes: NZ_CP042582_1_1089414_1090832 or NZ_CP042582_1_1453657_1452206 or NZ_CP042582_1_1991479_1992948 or NZ_CP042582_1_2425892_2427355 or NZ_CP042582_1_2951513_2950020 or NZ_CP042582_1_2965602_2967047 or NZ_CP042582_1_3060313_3058838 or NZ_CP042582_1_3361473_3360076 or NZ_CP042582_1_4032008_4030599 or NZ_CP042582_1_4076537_4075089 or NZ_CP042582_1_4664084_4662636 or NZ_CP042582_1_5062101_5063570 or NZ_CP042582_1_5118414_5119880 or NZ_CP042582_1_5355824_5357293 or NZ_CP042582_1_714560_713142 or NZ_CP042582_1_716219_714801 or NZ_CP042582_1_722167_720719 or NZ_CP042582_1_957101_958552

12. 3,4-Dihydroxyphenylacetaldehyde:NADP+ oxidoreductase, EC 1.2.1.5
   H2O + NADP + Protocatechuatealdehyde <=> 2 H+ + NADPH + Homoprotocatechuate  (cytosol)
   Genes: NZ_CP042582_1_1089414_1090823 or NZ_CP042582_1_1453657_1452206 or NZ_CP042582_1_1991479_1992948 or NZ_CP042582_1_2425901_2427379 or NZ_CP042582_1_2951513_2950020 or NZ_CP042582_1_2965782_2967065 or NZ_CP042582_1_3060313_3058838 or NZ_CP042582_1_3361473_3360076 or NZ_CP042582_1_4032050_4030602 or NZ_CP042582_1_4076537_4075089 or NZ_CP042582_1_5062101_5063570 or NZ_CP042582_1_5118414_5119880 or NZ_CP042582_1_5355824_5357293 or NZ_CP042582_1_714581_713151 or NZ_CP042582_1_716219_714801 or NZ_CP042582_1_722167_720719 or NZ_CP042582_1_957101_958552

13. 4-Hydroxyphenylethanol:NAD+ oxidoreductase, EC 1.1.1.1
   NAD + Tyrosol <=> H+ + NADH + 4-Hydroxyphenylacetaldehyde  (cytosol)
   Genes: NZ_CP042582_1_1403109_1404215

14. 4-Hydroxyphenylacetaldehyde:NAD+ oxidoreductase, EC 1.2.1.29
   H2O + NAD + 4-Hydroxyphenylacetaldehyde <=> 2 H+ + NADH + 4-Hydroxyphenylacetate  (cytosol)
   Genes: NZ_CP042582_1_1089414_1090832 or NZ_CP042582_1_1991479_1992948 or NZ_CP042582_1_2425892_2427355 or NZ_CP042582_1_2951513_2950020 or NZ_CP042582_1_2965602_2967047 or NZ_CP042582_1_3060313_3058838 or NZ_CP042582_1_3361473_3360076 or NZ_CP042582_1_4032050_4030602 or NZ_CP042582_1_4076570_4075095 or NZ_CP042582_1_4664084_4662636 or NZ_CP042582_1_5062143_5063585 or NZ_CP042582_1_5118414_5119880 or NZ_CP042582_1_5321976_5320555 or NZ_CP042582_1_5355824_5357293 or NZ_CP042582_1_714581_713151 or NZ_CP042582_1_716219_714801 or NZ_CP042582_1_722200_720722 or NZ_CP042582_1_957143_958567

15. 4-Hydroxyphenylacetaldehyde:NADP+ oxidoreductase, EC 1.2.1.5
   H2O + NADP + 4-Hydroxyphenylacetaldehyde <=> 2 H+ + NADPH + 4-Hydroxyphenylacetate  (cytosol)
   Genes: NZ_CP042582_1_1089414_1090823 or NZ_CP042582_1_1453657_1452206 or NZ_CP042582_1_1991479_1992948 or NZ_CP042582_1_2425901_2427379 or NZ_CP042582_1_2951513_2950020 or NZ_CP042582_1_2965782_2967065 or NZ_CP042582_1_3060313_3058838 or NZ_CP042582_1_3361473_3360076 or NZ_CP042582_1_4032050_4030602 or NZ_CP042582_1_4076537_4075089 or NZ_CP042582_1_5062101_5063570 or NZ_CP042582_1_5118414_5119880 or NZ_CP042582_1_5355824_5357293 or NZ_CP042582_1_714581_713151 or NZ_CP042582_1_716219_714801 or NZ_CP042582_1_722167_720719 or NZ_CP042582_1_957101_958552

16. rxn03282, EC 1.1.1.1
   NAD + 5beta-Cholestane-3alpha,7alpha,26-triol <=> H+ + NADH + 3alpha,7alpha-Dihydroxy-5beta-cholestan-26-al  (cytosol)
   Genes: NZ_CP042582_1_1403109_1404215

17. 3,4-Dihydroxyphenylethyleneglycol:NAD+ oxidoreductase, EC 1.1.1.1
   NAD + 3,4-Dihydroxyphenylethyleneglycol <=> H+ + NADH + 3,4-Dihydroxymandelaldehyde  (cytosol)
   Genes: NZ_CP042582_1_1403109_1404215

18. 3,4-Dihydroxymandelaldehyde:NAD+ oxidoreductase, EC 1.2.1.5
   H2O + NAD + 3,4-Dihydroxymandelaldehyde <=> 2 H+ + NADH + Dihydroxymandelic acid  (cytosol)
   Genes: NZ_CP042582_1_1089426_1090826 or NZ_CP042582_1_1453657_1452206 or NZ_CP042582_1_1991479_1992948 or NZ_CP042582_1_2425901_2427379 or NZ_CP042582_1_2951513_2950020 or NZ_CP042582_1_2965782_2967065 or NZ_CP042582_1_3060313_3058838 or NZ_CP042582_1_3361473_3360076 or NZ_CP042582_1_4032050_4030602 or NZ_CP042582_1_4076537_4075089 or NZ_CP042582_1_5062101_5063570 or NZ_CP042582_1_5118414_5119880 or NZ_CP042582_1_5355824_5357293 or NZ_CP042582_1_714560_713142 or NZ_CP042582_1_716219_714801 or NZ_CP042582_1_722167_720719 or NZ_CP042582_1_957101_958552

19. 3,4-Dihydroxymandelaldehyde:NADP+ oxidoreductase, EC 1.2.1.5
   H2O + NADP + 3,4-Dihydroxymandelaldehyde <=> 2 H+ + NADPH + Dihydroxymandelic acid  (cytosol)
   Genes: NZ_CP042582_1_1089414_1090823 or NZ_CP042582_1_1453657_1452206 or NZ_CP042582_1_1991479_1992948 or NZ_CP042582_1_2425901_2427379 or NZ_CP042582_1_2951513_2950020 or NZ_CP042582_1_2965782_2967065 or NZ_CP042582_1_3060313_3058838 or NZ_CP042582_1_3361473_3360076 or NZ_CP042582_1_4032050_4030602 or NZ_CP042582_1_4076537_4075089 or NZ_CP042582_1_5062101_5063570 or NZ_CP042582_1_5118414_5119880 or NZ_CP042582_1_5355824_5357293 or NZ_CP042582_1_714581_713151 or NZ_CP042582_1_716219_714801 or NZ_CP042582_1_722167_720719 or NZ_CP042582_1_957101_958552

20. 3-Methoxy-4-hydroxyphenylacetaldehyde:NAD+ oxidoreductase, EC 1.2.1.5
   H2O + NAD + 3-Methoxy-4-hydroxyphenylacetaldehyde <=> 2 H+ + NADH + Homovanillate  (cytosol)
   Genes: NZ_CP042582_1_1089414_1090823 or NZ_CP042582_1_1453657_1452206 or NZ_CP042582_1_1991479_1992948 or NZ_CP042582_1_2425901_2427379 or NZ_CP042582_1_2951513_2950020 or NZ_CP042582_1_2965782_2967065 or NZ_CP042582_1_3060313_3058838 or NZ_CP042582_1_3361473_3360076 or NZ_CP042582_1_4032050_4030602 or NZ_CP042582_1_4076537_4075089 or NZ_CP042582_1_5062101_5063570 or NZ_CP042582_1_5118414_5119880 or NZ_CP042582_1_5355824_5357293 or NZ_CP042582_1_714581_713151 or NZ_CP042582_1_716219_714801 or NZ_CP042582_1_722167_720719 or NZ_CP042582_1_957101_958552

21. 3-Methoxy-4-hydroxyphenylacetaldehyde:NADP+ oxidoreductase, EC 1.2.1.5
   H2O + NADP + 3-Methoxy-4-hydroxyphenylacetaldehyde <=> 2 H+ + NADPH + Homovanillate  (cytosol)
   Genes: NZ_CP042582_1_1089414_1090823 or NZ_CP042582_1_1453657_1452206 or NZ_CP042582_1_1991479_1992948 or NZ_CP042582_1_2425901_2427379 or NZ_CP042582_1_2951513_2950020 or NZ_CP042582_1_2965782_2967065 or NZ_CP042582_1_3060313_3058838 or NZ_CP042582_1_3361473_3360076 or NZ_CP042582_1_4032050_4030602 or NZ_CP042582_1_4076537_4075089 or NZ_CP042582_1_5062101_5063570 or NZ_CP042582_1_5118414_5119880 or NZ_CP042582_1_5355824_5357293 or NZ_CP042582_1_714581_713151 or NZ_CP042582_1_716219_714801 or NZ_CP042582_1_722167_720719 or NZ_CP042582_1_957101_958552

22. 3-Methoxy-4-hydroxyphenylglycolaldehyde:NAD+ oxidoreductase, EC 1.2.1.5
   H2O + NAD + 3-Methoxy-4-hydroxyphenylglycolaldehyde <=> 2 H+ + NADH + Vanillylmandelic acid  (cytosol)
   Genes: NZ_CP042582_1_1089426_1090826 or NZ_CP042582_1_1453657_1452206 or NZ_CP042582_1_1991479_1992948 or NZ_CP042582_1_2425901_2427379 or NZ_CP042582_1_2951513_2950020 or NZ_CP042582_1_2965782_2967065 or NZ_CP042582_1_3060313_3058838 or NZ_CP042582_1_3361473_3360076 or NZ_CP042582_1_4032050_4030602 or NZ_CP042582_1_4076537_4075089 or NZ_CP042582_1_5062101_5063570 or NZ_CP042582_1_5118414_5119880 or NZ_CP042582_1_5355824_5357293 or NZ_CP042582_1_714560_713142 or NZ_CP042582_1_716219_714801 or NZ_CP042582_1_722167_720719 or NZ_CP042582_1_957101_958552

23. 3-Methoxy-4-hydroxyphenylglycolaldehyde:NADP+ oxidoreductase, EC 1.2.1.5
   H2O + NADP + 3-Methoxy-4-hydroxyphenylglycolaldehyde <=> 2 H+ + NADPH + Vanillylmandelic acid  (cytosol)
   Genes: NZ_CP042582_1_1089414_1090823 or NZ_CP042582_1_1453657_1452206 or NZ_CP042582_1_1991479_1992948 or NZ_CP042582_1_2425901_2427379 or NZ_CP042582_1_2951513_2950020 or NZ_CP042582_1_2965782_2967065 or NZ_CP042582_1_3060313_3058838 or NZ_CP042582_1_3361473_3360076 or NZ_CP042582_1_4032050_4030602 or NZ_CP042582_1_4076537_4075089 or NZ_CP042582_1_5062101_5063570 or NZ_CP042582_1_5118414_5119880 or NZ_CP042582_1_5355824_5357293 or NZ_CP042582_1_714581_713151 or NZ_CP042582_1_716219_714801 or NZ_CP042582_1_722167_720719 or NZ_CP042582_1_957101_958552

24. 3-Methylimidazole acetaldehyde:NAD+ oxidoreductase, EC 1.2.1.5
   H2O + NAD + Methylimidazoleacetaldehyde <=> 2 H+ + NADH + Methylimidazoleacetate  (cytosol)
   Genes: NZ_CP042582_1_1089414_1090823 or NZ_CP042582_1_1453657_1452206 or NZ_CP042582_1_1991479_1992948 or NZ_CP042582_1_2425901_2427379 or NZ_CP042582_1_2951513_2950020 or NZ_CP042582_1_2965782_2967065 or NZ_CP042582_1_3060313_3058838 or NZ_CP042582_1_3361473_3360076 or NZ_CP042582_1_4032050_4030602 or NZ_CP042582_1_4076537_4075089 or NZ_CP042582_1_5062101_5063570 or NZ_CP042582_1_5118414_5119880 or NZ_CP042582_1_5355824_5357293 or NZ_CP042582_1_714581_713151 or NZ_CP042582_1_716219_714801 or NZ_CP042582_1_722167_720719 or NZ_CP042582_1_957101_958552

25. 3-Methylbutanol:NAD(P) oxidoreductase, EC 1.1.1.1
   NAD + Isoamyl alcohol <=> H+ + NADH + 3-Methylbutanal  (cytosol)
   Genes: NZ_CP042582_1_1403109_1404215

26. 1-hydroxymethylnaphthalene:NAD+ oxidoreductase, EC 1.1.1.1
   NAD + 1-Naphthalenemethanol <=> H+ + NADH + 1-Naphthaldehyde  (cytosol)
   Genes: NZ_CP042582_1_1403109_1404215

27. (2-naphthyl)methanol:NAD+ oxidoreductase, EC 1.1.1.1
   NAD + (2-Naphthyl)methanol <=> H+ + NADH + 2-Naphthaldehyde  (cytosol)
   Genes: NZ_CP042582_1_1403109_1404215

28. Chloral:NAD(P)+ oxidoreductase, EC 1.2.1.5
   NAD + Chloral hydrate => 2 H+ + NADH + Trichloroacetate  (cytosol)
   Genes: NZ_CP042582_1_1089414_1090823 or NZ_CP042582_1_1453657_1452206 or NZ_CP042582_1_1991479_1992948 or NZ_CP042582_1_2425901_2427379 or NZ_CP042582_1_2951513_2950020 or NZ_CP042582_1_2965782_2967065 or NZ_CP042582_1_3060313_3058838 or NZ_CP042582_1_3361473_3360076 or NZ_CP042582_1_4032050_4030602 or NZ_CP042582_1_4076537_4075089 or NZ_CP042582_1_5062101_5063570 or NZ_CP042582_1_5118414_5119880 or NZ_CP042582_1_5355824_5357293 or NZ_CP042582_1_714581_713151 or NZ_CP042582_1_716219_714801 or NZ_CP042582_1_722167_720719 or NZ_CP042582_1_957101_958552

29. Trichloroethanol:NAD+ oxidoreductase, EC 1.1.1.1
   H+ + NADH + Chloral hydrate => H2O + NAD + Trichloroethanol  (cytosol)
   Genes: NZ_CP042582_1_1403109_1404215

30. aldehyde dehydrogenase [NAD(P)+], EC 1.2.1.5
   H2O + NAD + Butanal => 2 H+ + NADH + Butyrate  (cytosol)
   Genes: NZ_CP042582_1_1089414_1090823 or NZ_CP042582_1_1453657_1452206 or NZ_CP042582_1_1991479_1992948 or NZ_CP042582_1_2425901_2427379 or NZ_CP042582_1_2951513_2950020 or NZ_CP042582_1_2965782_2967065 or NZ_CP042582_1_3060313_3058838 or NZ_CP042582_1_3361473_3360076 or NZ_CP042582_1_4032050_4030602 or NZ_CP042582_1_4076537_4075089 or NZ_CP042582_1_5062101_5063570 or NZ_CP042582_1_5118414_5119880 or NZ_CP042582_1_5355824_5357293 or NZ_CP042582_1_714581_713151 or NZ_CP042582_1_716219_714801 or NZ_CP042582_1_722167_720719 or NZ_CP042582_1_957101_958552

31. aldehyde dehydrogenase (indole-3-acetaldehyde, NADP), mitochondrial, EC 1.2.1.5
   H2O + NADP + Indoleacetaldehyde <=> 2 H+ + NADPH + Indoleacetate  (cytosol)
   Genes: NZ_CP042582_1_1089414_1090823 or NZ_CP042582_1_1453657_1452206 or NZ_CP042582_1_1991479_1992948 or NZ_CP042582_1_2425901_2427379 or NZ_CP042582_1_2951513_2950020 or NZ_CP042582_1_2965782_2967065 or NZ_CP042582_1_3060313_3058838 or NZ_CP042582_1_3361473_3360076 or NZ_CP042582_1_4032050_4030602 or NZ_CP042582_1_4076537_4075089 or NZ_CP042582_1_5062101_5063570 or NZ_CP042582_1_5118414_5119880 or NZ_CP042582_1_5355824_5357293 or NZ_CP042582_1_714581_713151 or NZ_CP042582_1_716219_714801 or NZ_CP042582_1_722167_720719 or NZ_CP042582_1_957101_958552

32. aldehyde dehydrogenase [NAD(P)+], EC 1.2.1.5
   H2O + NAD + Decanal <=> 2 H+ + NADH + Decanoate  (cytosol)
   Genes: NZ_CP042582_1_1089414_1090823 or NZ_CP042582_1_1453657_1452206 or NZ_CP042582_1_1991479_1992948 or NZ_CP042582_1_2425901_2427379 or NZ_CP042582_1_2951513_2950020 or NZ_CP042582_1_2965782_2967065 or NZ_CP042582_1_3060313_3058838 or NZ_CP042582_1_3361473_3360076 or NZ_CP042582_1_4032050_4030602 or NZ_CP042582_1_4076537_4075089 or NZ_CP042582_1_5062101_5063570 or NZ_CP042582_1_5118414_5119880 or NZ_CP042582_1_5355824_5357293 or NZ_CP042582_1_714581_713151 or NZ_CP042582_1_716219_714801 or NZ_CP042582_1_722167_720719 or NZ_CP042582_1_957101_958552

33. aldehyde dehydrogenase [NAD(P)+], EC 1.2.1.5
   H2O + NAD + Dodecanal <=> 2 H+ + NADH + ddca  (cytosol)
   Genes: NZ_CP042582_1_1089414_1090823 or NZ_CP042582_1_1453657_1452206 or NZ_CP042582_1_1991479_1992948 or NZ_CP042582_1_2425901_2427379 or NZ_CP042582_1_2951513_2950020 or NZ_CP042582_1_2965782_2967065 or NZ_CP042582_1_3060313_3058838 or NZ_CP042582_1_3361473_3360076 or NZ_CP042582_1_4032050_4030602 or NZ_CP042582_1_4076537_4075089 or NZ_CP042582_1_5062101_5063570 or NZ_CP042582_1_5118414_5119880 or NZ_CP042582_1_5355824_5357293 or NZ_CP042582_1_714581_713151 or NZ_CP042582_1_716219_714801 or NZ_CP042582_1_722167_720719 or NZ_CP042582_1_957101_958552

34. aldehyde dehydrogenase [NAD(P)+], EC 1.2.1.5
   H2O + NAD + tetradecanal <=> 2 H+ + NADH + Myristic acid  (cytosol)
   Genes: NZ_CP042582_1_1089414_1090823 or NZ_CP042582_1_1453657_1452206 or NZ_CP042582_1_1991479_1992948 or NZ_CP042582_1_2425901_2427379 or NZ_CP042582_1_2951513_2950020 or NZ_CP042582_1_2965782_2967065 or NZ_CP042582_1_3060313_3058838 or NZ_CP042582_1_3361473_3360076 or NZ_CP042582_1_4032050_4030602 or NZ_CP042582_1_4076537_4075089 or NZ_CP042582_1_5062101_5063570 or NZ_CP042582_1_5118414_5119880 or NZ_CP042582_1_5355824_5357293 or NZ_CP042582_1_714581_713151 or NZ_CP042582_1_716219_714801 or NZ_CP042582_1_722167_720719 or NZ_CP042582_1_957101_958552

35. aldehyde dehydrogenase [NAD(P)+], EC 1.2.1.5
   H2O + NAD + pentanal <=> 2 H+ + NADH + Valerate  (cytosol)
   Genes: NZ_CP042582_1_1089414_1090823 or NZ_CP042582_1_1453657_1452206 or NZ_CP042582_1_1991479_1992948 or NZ_CP042582_1_2425901_2427379 or NZ_CP042582_1_2951513_2950020 or NZ_CP042582_1_2965782_2967065 or NZ_CP042582_1_3060313_3058838 or NZ_CP042582_1_3361473_3360076 or NZ_CP042582_1_4032050_4030602 or NZ_CP042582_1_4076537_4075089 or NZ_CP042582_1_5062101_5063570 or NZ_CP042582_1_5118414_5119880 or NZ_CP042582_1_5355824_5357293 or NZ_CP042582_1_714581_713151 or NZ_CP042582_1_716219_714801 or NZ_CP042582_1_722167_720719 or NZ_CP042582_1_957101_958552

36. aldehyde dehydrogenase [NAD(P)+], EC 1.2.1.5
   H2O + NAD + hexanal <=> 2 H+ + NADH + Hexanoate  (cytosol)
   Genes: NZ_CP042582_1_1089414_1090823 or NZ_CP042582_1_1453657_1452206 or NZ_CP042582_1_1991479_1992948 or NZ_CP042582_1_2425901_2427379 or NZ_CP042582_1_2951513_2950020 or NZ_CP042582_1_2965782_2967065 or NZ_CP042582_1_3060313_3058838 or NZ_CP042582_1_3361473_3360076 or NZ_CP042582_1_4032050_4030602 or NZ_CP042582_1_4076537_4075089 or NZ_CP042582_1_5062101_5063570 or NZ_CP042582_1_5118414_5119880 or NZ_CP042582_1_5355824_5357293 or NZ_CP042582_1_714581_713151 or NZ_CP042582_1_716219_714801 or NZ_CP042582_1_722167_720719 or NZ_CP042582_1_957101_958552

37. aldehyde dehydrogenase [NAD(P)+], EC 1.2.1.5
   H2O + NAD + Heptanal <=> 2 H+ + NADH + HPA  (cytosol)
   Genes: NZ_CP042582_1_1089414_1090823 or NZ_CP042582_1_1453657_1452206 or NZ_CP042582_1_1991479_1992948 or NZ_CP042582_1_2425901_2427379 or NZ_CP042582_1_2951513_2950020 or NZ_CP042582_1_2965782_2967065 or NZ_CP042582_1_3060313_3058838 or NZ_CP042582_1_3361473_3360076 or NZ_CP042582_1_4032050_4030602 or NZ_CP042582_1_4076537_4075089 or NZ_CP042582_1_5062101_5063570 or NZ_CP042582_1_5118414_5119880 or NZ_CP042582_1_5355824_5357293 or NZ_CP042582_1_714581_713151 or NZ_CP042582_1_716219_714801 or NZ_CP042582_1_722167_720719 or NZ_CP042582_1_957101_958552

38. aldehyde dehydrogenase [NAD(P)+], EC 1.2.1.5
   H2O + NAD + nonanal <=> 2 H+ + NADH + Nonanoate  (cytosol)
   Genes: NZ_CP042582_1_1089414_1090823 or NZ_CP042582_1_1453657_1452206 or NZ_CP042582_1_1991479_1992948 or NZ_CP042582_1_2425901_2427379 or NZ_CP042582_1_2951513_2950020 or NZ_CP042582_1_2965782_2967065 or NZ_CP042582_1_3060313_3058838 or NZ_CP042582_1_3361473_3360076 or NZ_CP042582_1_4032050_4030602 or NZ_CP042582_1_4076537_4075089 or NZ_CP042582_1_5062101_5063570 or NZ_CP042582_1_5118414_5119880 or NZ_CP042582_1_5355824_5357293 or NZ_CP042582_1_714581_713151 or NZ_CP042582_1_716219_714801 or NZ_CP042582_1_722167_720719 or NZ_CP042582_1_957101_958552

39. alcophosphamide:NAD+ oxidoreductase, EC 1.1.1.1
   H+ + NADH + Aldophosphamide <=> NAD + Alcophosphamide  (cytosol)
   Genes: NZ_CP042582_1_1403109_1404215

40. carboxyphosphamide:NAD+ oxidoreductase, EC 1.2.1.5
   H2O + NAD + Aldophosphamide <=> 2 H+ + NADH + Carboxyphosphamide  (cytosol)
   Genes: NZ_CP042582_1_1089414_1090823 or NZ_CP042582_1_1453657_1452206 or NZ_CP042582_1_1991479_1992948 or NZ_CP042582_1_2425901_2427379 or NZ_CP042582_1_2951513_2950020 or NZ_CP042582_1_2965782_2967065 or NZ_CP042582_1_3060313_3058838 or NZ_CP042582_1_3361473_3360076 or NZ_CP042582_1_4032050_4030602 or NZ_CP042582_1_4076537_4075089 or NZ_CP042582_1_5062101_5063570 or NZ_CP042582_1_5118414_5119880 or NZ_CP042582_1_5355824_5357293 or NZ_CP042582_1_714581_713151 or NZ_CP042582_1_716219_714801 or NZ_CP042582_1_722167_720719 or NZ_CP042582_1_957101_958552

41. carboxyphosphamide:NADP+ oxidoreductase, EC 1.2.1.5
   H2O + NADP + Aldophosphamide <=> 2 H+ + NADPH + Carboxyphosphamide  (cytosol)
   Genes: NZ_CP042582_1_1089414_1090823 or NZ_CP042582_1_1453657_1452206 or NZ_CP042582_1_1991479_1992948 or NZ_CP042582_1_2425901_2427379 or NZ_CP042582_1_2951513_2950020 or NZ_CP042582_1_2965782_2967065 or NZ_CP042582_1_3060313_3058838 or NZ_CP042582_1_3361473_3360076 or NZ_CP042582_1_4032050_4030602 or NZ_CP042582_1_4076537_4075089 or NZ_CP042582_1_5062101_5063570 or NZ_CP042582_1_5118414_5119880 or NZ_CP042582_1_5355824_5357293 or NZ_CP042582_1_714581_713151 or NZ_CP042582_1_716219_714801 or NZ_CP042582_1_722167_720719 or NZ_CP042582_1_957101_958552

42. 2-phenyl-1,3-propanediol monocarbamate:NAD+ oxidoreductase, EC 1.1.1.1
   NAD + 2-Phenyl-1,3-propanediol monocarbamate <=> H+ + NADH + 3-Carbamoyl-2-phenylpropionaldehyde  (cytosol)
   Genes: NZ_CP042582_1_1403109_1404215

43. 3-carbamoyl-2-phenylpropionaldehyde:NAD+ oxidoreductase, EC 1.2.1.5
   H2O + NAD + 3-Carbamoyl-2-phenylpropionaldehyde <=> 2 H+ + NADH + 3-Carbamoyl-2-phenylpropionic acid  (cytosol)
   Genes: NZ_CP042582_1_1089414_1090823 or NZ_CP042582_1_1453657_1452206 or NZ_CP042582_1_1991479_1992948 or NZ_CP042582_1_2425901_2427379 or NZ_CP042582_1_2951513_2950020 or NZ_CP042582_1_2965782_2967065 or NZ_CP042582_1_3060313_3058838 or NZ_CP042582_1_3361473_3360076 or NZ_CP042582_1_4032050_4030602 or NZ_CP042582_1_4076537_4075089 or NZ_CP042582_1_5062101_5063570 or NZ_CP042582_1_5118414_5119880 or NZ_CP042582_1_5355824_5357293 or NZ_CP042582_1_714581_713151 or NZ_CP042582_1_716219_714801 or NZ_CP042582_1_722167_720719 or NZ_CP042582_1_957101_958552

44. 4-hydroxy-5-phenyltetrahydro-1,3-oxazin-2-one:NAD+ oxidoreductase, EC 1.1.1.1
   NAD + 4-Hydroxy-5-phenyltetrahydro-1,3-oxazin-2-one <=> H+ + NADH + 5-Phenyl-1,3-oxazinane-2,4-dione  (cytosol)
   Genes: NZ_CP042582_1_1403109_1404215

45. trans-3-Chloro-2-propene-1-ol:NAD+ oxidoreductase, EC 1.1.1.1
   NAD + trans-3-Chloro-2-propene-1-ol <=> H+ + NADH + 3-Chloroallyl aldehyde  (cytosol)
   Genes: NZ_CP042582_1_1403109_1404215

46. cis-3-Chloro-2-propene-1-ol:NAD+ oxidoreductase, EC 1.1.1.1
   NAD + cis-3-Chloro-2-propene-1-ol <=> H+ + NADH + cis-3-Chloroallyl aldehyde  (cytosol)
   Genes: NZ_CP042582_1_1403109_1404215

Genes: NZ_CP042582_1_1089426_1090826, NZ_CP042582_1_1453657_1452206, NZ_CP042582_1_1991479_1992948, NZ_CP042582_1_2425901_2427379, NZ_CP042582_1_2951513_2950020, NZ_CP042582_1_2965782_2967065, NZ_CP042582_1_3060313_3058838, NZ_CP042582_1_3361473_3360076, NZ_CP042582_1_4032050_4030602, NZ_CP042582_1_4076537_4075089, NZ_CP042582_1_5062101_5063570, NZ_CP042582_1_5118414_5119880, NZ_CP042582_1_5355824_5357293, NZ_CP042582_1_714560_713142, NZ_CP042582_1_716219_714801, NZ_CP042582_1_722167_720719, NZ_CP042582_1_957101_958552, NZ_CP042582_1_5321985_5320555, NZ_CP042582_1_714581_713151, NZ_CP042582_1_722218_720725, NZ_CP042582_1_1403109_1404215, NZ_CP042582_1_2965602_2967047, NZ_CP042582_1_5118402_5119871, NZ_CP042582_1_4538686_4539510, NZ_CP042582_1_4682220_4681402, NZ_CP042582_1_1089414_1090832, NZ_CP042582_1_1453687_1452206, NZ_CP042582_1_1532107_1530818, NZ_CP042582_1_5062143_5063585, NZ_CP042582_1_5321976_5320555, NZ_CP042582_1_722173_720722, NZ_CP042582_1_1089414_1090823, NZ_CP042582_1_2425892_2427355, NZ_CP042582_1_4076570_4075095, NZ_CP042582_1_4664084_4662636, NZ_CP042582_1_722200_720722, NZ_CP042582_1_957143_958567, NZ_CP042582_1_4032008_4030599